Spermidine biosynthesis in Neobacillus cucumis

Class: Amine and polyamine biosynthesis. Proteins placed by automatic annotation (unreviewed entries).

Sub-pathway: spermidine from putrescine
Step 1 of 1: spermidine synthase (EC 2.5.1.16). Genes: speE (CVD27_13180, A0A2N5HEK0)
  S-adenosyl 3-(methylsulfanyl)propylamine + putrescine = S-methyl-5'-thioadenosine + spermidine + H(+) [RHEA:12721]
